# Protein biosynthesis > ribosome biogenesis > small ribosomal subunit (SSU) > SSU proteome > component *(uS13)

Organism: Solanum tuberosum
Source: MapMan bin assignment (Mercator4 v7, UniTato)

Genes assigned to this bin (3):
- Soltu.DM.06G028720
- Soltu.DM.03G011620
- Soltu.DM.11G008320

Identifier: 17.1.3.1.18
Parent bin: Protein biosynthesis > ribosome biogenesis > small ribosomal subunit (SSU) > SSU proteome
